# Lipid metabolism > phytosterol metabolism

Organism: Manihot esculenta
Source: MapMan bin assignment (MapMan store resource 540)

Lipid metabolism > phytosterol metabolism > plant sterol pathway (20):
- LOC110621253 (cytochrome P450 710A1)
- LOC110627430 (probable 3-beta-hydroxysteroid-Delta(8),Delta(7)-isomerase)
- LOC110625967 (24-methylenesterol C-methyltransferase 2)
- LOC110623913 (cycloartenol-C-24-methyltransferase)
- manes.09g188700
- manes.09g188800
- LOC110604160 (delta(7)-sterol-C5(6)-desaturase)
- LOC110631103 (cycloeucalenol cycloisomerase)
- LOC110611449 (delta(24)-sterol reductase)
- LOC110620358 (cycloartenol-C-24-methyltransferase)
- LOC110603980 (sterol 14-demethylase)
- LOC110606716 (24-methylenesterol C-methyltransferase 2)
- LOC110615919 (24-methylenesterol C-methyltransferase 2)
- LOC110617245 (cycloeucalenol cycloisomerase)
- LOC110631355 (7-dehydrocholesterol reductase)
- LOC110618568 (cycloartenol-C-24-methyltransferase)
- LOC110621907 (delta(14)-sterol reductase)
- LOC110609904 (cytochrome P450 710A1)
- LOC110613475 (delta(7)-sterol-C5(6)-desaturase)
- LOC110621258 (sterol 14-demethylase)

Lipid metabolism > phytosterol metabolism > phytosterol C4-demethylation complex (11):
LOC110600473, LOC110613045, LOC110616206, LOC110606641, LOC110621340, LOC122722549, LOC110607085, LOC110604012, LOC110619585, manes.18g052300, LOC110622094

Lipid metabolism > phytosterol metabolism > phytosterol glycosylation (3):
- LOC110629923 (sterol 3-beta-glucosyltransferase UGT80A2)
- LOC110623359 (sterol 3-beta-glucosyltransferase UGT80A2)
- LOC110605821 (sterol 3-beta-glucosyltransferase UGT80B1)

Lipid metabolism > phytosterol metabolism > phytosterol esterification (11):
- LOC110611639 (probable long-chain-alcohol O-fatty-acyltransferase 1)
- LOC110611640 (probable long-chain-alcohol O-fatty-acyltransferase 1)
- LOC110611641 (probable long-chain-alcohol O-fatty-acyltransferase 1)
- LOC110618940 (acyl-CoA--sterol O-acyltransferase 1)
- LOC110624482 (acyl-CoA--sterol O-acyltransferase 1)
- LOC110625109 (acyl-CoA--sterol O-acyltransferase 1)
- LOC110628514 (phospholipid--sterol O-acyltransferase-like)
- LOC110628539 (probable long-chain-alcohol O-fatty-acyltransferase 5)
- LOC110630409 (phospholipid--sterol O-acyltransferase)
- LOC122723943 (acyl-CoA--sterol O-acyltransferase 1-like)
- manes.03g134900

Lipid metabolism > phytosterol metabolism > phytosterol homeostasis (1):
LOC110625235

Identifier: 5.5
Parent bin: Lipid metabolism
Child terms with annotated genes: Lipid metabolism > phytosterol metabolism > plant sterol pathway (20); Lipid metabolism > phytosterol metabolism > phytosterol C4-demethylation complex (11); Lipid metabolism > phytosterol metabolism > phytosterol glycosylation (3); Lipid metabolism > phytosterol metabolism > phytosterol esterification (11); Lipid metabolism > phytosterol metabolism > phytosterol homeostasis (1)
